Organism: Hymenobacter glacialis. Proteins placed by automatic annotation (unreviewed entries).

Sub-pathway: AMP from IMP
Step 1 of 2: adenylosuccinate synthase (EC 6.3.4.4). Genes: purA (BEN48_12095, A0A1G1T8A2)
  IMP + L-aspartate + GTP = N(6)-(1,2-dicarboxyethyl)-AMP + GDP + phosphate + 2 H(+) [RHEA:15753]
Step 2 of 2: adenylosuccinate lyase (EC 4.3.2.2). Genes: BEN48_15890 (A0A1G1T0X3)
  N(6)-(1,2-dicarboxyethyl)-AMP = fumarate + AMP [RHEA:16853]
  (2S)-2-[5-amino-1-(5-phospho-beta-D-ribosyl)imidazole-4-carboxamido]succinate = 5-amino-1-(5-phospho-beta-D-ribosyl)imidazole-4-carboxamide + fumarate [RHEA:23920]

Pathway: AMP biosynthesis via de novo pathway (purine metabolism) in Hymenobacter glacialis.
